Organism: Salvia bowleyana
Source: MapMan bin assignment (PLAZA 5.0)

Genes assigned to this bin (1):
- SalBow7G2903

MapMan bin: Protein modification > targeting peptide maturation > endomembrane system > gamma secretase complex > component PEN2
Identifier: 18.11.1.5.3
Parent bin: Protein modification > targeting peptide maturation > endomembrane system > gamma secretase complex
